Protein glycosylation in Kribbella solani

Class: Protein modification. Proteins placed by automatic annotation (unreviewed entries).

Other members. Genes: HDA44_006648 (A0A841E4K4)
